5-phospho-alpha-D-ribose 1-diphosphate biosynthesis in Streptomyces zhaozhouensis

Class: Metabolic intermediate biosynthesis. Proteins placed by automatic annotation (unreviewed entries).

Sub-pathway: 5-phospho-alpha-D-ribose 1-diphosphate from D-ribose 5-phosphate (route I)
Step 1 of 1: ribose-phosphate diphosphokinase (EC 2.7.6.1). Genes: prs (SAMN06297387_1119, A0A286DXS1)
  D-ribose 5-phosphate + ATP = 5-phospho-alpha-D-ribose 1-diphosphate + AMP + H(+) [RHEA:15609]
